# Camellia sinensis (part 1 of 4)

Carbohydrate-active enzymes of this genome, by CAZy family (locus or protein name [GenBank protein]).
Taxonomy ID: 4442
Lineage: cellular organisms; Eukaryota; Viridiplantae; Streptophyta; Streptophytina; Embryophyta; Tracheophyta; Euphyllophyta; Spermatophyta; Magnoliopsida; Mesangiospermae; eudicotyledons; Gunneridae; Pentapetalae; asterids; Ericales; Theaceae; Camellia
Glycoside Hydrolases (GH) in 877 proteins; GlycosylTransferases (GT) in 1314 proteins; Polysaccharide Lyases (PL) in 42 proteins; Carbohydrate Esterases (CE) in 160 proteins; Auxiliary Activitys (AA) in 186 proteins; Carbohydrate-Binding Modules (CBM) in 217 proteins

GH1
  CSZJ_LOCUS9002 [CAL5382170.1]
  CSL618_LOCUS20308 (fragment) [CAL5405809.1]
  CSL618_LOCUS9229 (fragment) [CAL5380567.1]
  CSL618_LOCUS30718 [CAL5426244.1]
  CSL618_LOCUS13589 (fragment) [CAL5392151.1]
  CSZJ_LOCUS9001 (fragment) [CAL5382168.1]
  CSL618_LOCUS16670 [CAL5398481.1]
  CSL618_LOCUS9227 (fragment) [CAL5380563.1]
  CSL618_LOCUS30471 (fragment) [CAL5425996.1]
  CSZJ_LOCUS8998 [CAL5382162.1]
  CSL618_LOCUS17087 [CAL5399325.1]
  CSZJ_LOCUS4959 [CAL5374216.1]
  CSL618_LOCUS30470 [CAL5425995.1]
  CSL618_LOCUS35298 (fragment) [CAL5435787.1]
  CSL618_LOCUS32148 [CAL5428093.1]
  CSL618_LOCUS32143 [CAL5428083.1]
  CSL618_LOCUS36017 [CAL5437238.1]
  CSL618_LOCUS9228 (fragment) [CAL5380565.1]
  CSL618_LOCUS33178 (fragment) [CAL5430804.1]
  CSL618_LOCUS20305 [CAL5405806.1]
  CSL618_LOCUS9224 [CAL5380557.1]
  CSL618_LOCUS24024 [CAL5412013.1]
  CSZJ_LOCUS13 [CAL5364751.1]
  CSL618_LOCUS33177 [CAL5430802.1]
  CSL618_LOCUS5035 [CAL5371971.1]
  CSL618_LOCUS13 [CAL5363050.1]
  CSL618_LOCUS16492 [CAL5395809.1]
  CSL618_LOCUS32141 [CAL5428079.1]
  CSL618_LOCUS38468 (fragment) [CAL5442441.1]
  CSL618_LOCUS20307 (fragment) [CAL5405808.1]
  CSL618_LOCUS14037 [CAL5393053.1]
  CSL618_LOCUS32144 [CAL5428085.1]
  CSL618_LOCUS36290 [CAL5437784.1]
  CSZJ_LOCUS9000 (fragment) [CAL5382166.1]
  CSL618_LOCUS32146 (fragment) [CAL5428089.1]
  CSL618_LOCUS30693 (fragment) [CAL5426219.1]
  CSL618_LOCUS20306 [CAL5405807.1]
  CSL618_LOCUS36008 (fragment) [CAL5437220.1]
GH2
  CSL618_LOCUS8903 [CAL5379912.1]
  CSZJ_LOCUS8717 [CAL5381598.1]
  CSL618_LOCUS8372 [CAL5378846.1]
  CSZJ_LOCUS8292 (fragment) [CAL5380748.1]
  CSAJ_LOCUS8666 [CAL5330599.1]
GH3
  CSL618_LOCUS12282 [CAL5386511.1]
  CSL618_LOCUS32317 [CAL5428431.1]
  CSL618_LOCUS7790 [CAL5377761.1]
  CSL618_LOCUS36761 [CAL5438732.1]
  CSL618_LOCUS32314 [CAL5428413.1]
  CSZJ_LOCUS10639 [CAL5385676.1]
  CSL618_LOCUS32316 [CAL5428429.1]
  CSZJ_LOCUS11286 (fragment) [CAL5386970.1]
  CSL618_LOCUS31295 [CAL5426823.1]
  CSL618_LOCUS36476 [CAL5438160.1]
  CSZJ_LOCUS2550 (fragment) [CAL5369298.1]
  CSL618_LOCUS30382 [CAL5425907.1]
  CSL618_LOCUS17981 [CAL5400558.1]
  CSL618_LOCUS35277 [CAL5435745.1]
  CSZJ_LOCUS10638 (fragment) [CAL5385674.1]
  CSL618_LOCUS36763 [CAL5438736.1]
  CSZJ_LOCUS7730 [CAL5379621.1]
  CSL618_LOCUS24475 [CAL5412465.1]
  CSL618_LOCUS35276 [CAL5435743.1]
  CSL618_LOCUS25049 [CAL5415395.1]
  CSL618_LOCUS2586 (fragment) [CAL5366551.1]
  CSL618_LOCUS32320 [CAL5428437.1]
  CSL618_LOCUS10859 [CAL5383944.1]
  CSL618_LOCUS32315 [CAL5428415.1]
  CSZJ_LOCUS12093 [CAL5388588.1]
  CSL618_LOCUS32321 [CAL5428439.1]
  CSL618_LOCUS10860 [CAL5383945.1]
  CSZJ_LOCUS6047 (fragment) [CAL5376051.1]
  CSL618_LOCUS31296 [CAL5426824.1]
GH3+GH3+GH3
  CSL618_LOCUS11061 (fragment) [CAL5384147.1]
GH5
  CSL618_LOCUS34742 [CAL5433948.1]
  CSL618_LOCUS31894 (fragment) [CAL5427581.1]
  CSL618_LOCUS10156 (fragment) [CAL5383234.1]
  CSL618_LOCUS28010 (fragment) [CAL5421242.1]
  CSZJ_LOCUS10891 (fragment) [CAL5386178.1]
  CSZJ_LOCUS10893 (fragment) [CAL5386184.1]
  CSZJ_LOCUS4466 [CAL5373228.1]
  CSL618_LOCUS11110 (fragment) [CAL5384195.1]
  CSL618_LOCUS11073 [CAL5384161.1]
  CSL618_LOCUS39011 (fragment) [CAL5443062.1]
  CSL618_LOCUS26903 [CAL5417749.1]
  CSL618_LOCUS28007 [CAL5421239.1]
  CSL618_LOCUS29651 [CAL5422889.1]
  CSL618_LOCUS13523 [CAL5389009.1]
  CSL618_LOCUS39009 [CAL5443060.1]
  CSL618_LOCUS15225 [CAL5394531.1]
  CSL618_LOCUS11104 (fragment) [CAL5384190.1]
  CSL618_LOCUS26431 (fragment) [CAL5417276.1]
  CSZJ_LOCUS10895 (fragment) [CAL5386188.1]
  CSL618_LOCUS10472 (fragment) [CAL5383550.1]
  CSZJ_LOCUS10851 [CAL5386100.1]
  CSL618_LOCUS11103 (fragment) [CAL5384189.1]
  CSL618_LOCUS39010 [CAL5443061.1]
  CSL618_LOCUS35972 [CAL5437148.1]
  CSL618_LOCUS26901 [CAL5417746.1]
  CSL618_LOCUS35973 [CAL5437150.1]
  CSZJ_LOCUS10857 [CAL5386114.1]
  CSL618_LOCUS11068 [CAL5384154.1]
  CSZJ_LOCUS1877 [CAL5368494.1]
  CSZJ_LOCUS10889 (fragment) [CAL5386174.1]
  CSZJ_LOCUS10856 [CAL5386112.1]
  CSL618_LOCUS28009 (fragment) [CAL5421241.1]
  CSL618_LOCUS11113 (fragment) [CAL5384199.1]
  CSL618_LOCUS11114 (fragment) [CAL5384200.1]
  CSL618_LOCUS11101 (fragment) [CAL5384187.1]
  CSL618_LOCUS28008 [CAL5421240.1]
  CSZJ_LOCUS10263 (fragment) [CAL5384914.1]
  CSL618_LOCUS11108 (fragment) [CAL5384193.1]
  CSZJ_LOCUS10264 [CAL5384918.1]
  CSL618_LOCUS11074 [CAL5384162.1]
  CSZJ_LOCUS10888 (fragment) [CAL5386172.1]
  CSZJ_LOCUS10855 (fragment) [CAL5386108.1]
  CSL618_LOCUS11078 [CAL5384164.1]
  CSL618_LOCUS10473 [CAL5383552.1]
  CSL618_LOCUS11112 (fragment) [CAL5384198.1]
  CSL618_LOCUS11071 (fragment) [CAL5384157.1]
  CSZJ_LOCUS13277 [CAL5390030.1]
  CSL618_LOCUS11072 (fragment) [CAL5384158.1]
  CSZJ_LOCUS10862 (fragment) [CAL5386124.1]
  CSL618_LOCUS4532 [CAL5371226.1]
  CSL618_LOCUS34380 [CAL5433222.1]
  CSL618_LOCUS11115 (fragment) [CAL5384201.1]
  CSL618_LOCUS26905 (fragment) [CAL5417752.1]
  CSL618_LOCUS21000 [CAL5406506.1]
GH5+GH5
  CSZJ_LOCUS10865 (fragment) [CAL5386128.1]
  CSL618_LOCUS10159 (fragment) [CAL5383237.1]
GH9
  CSL618_LOCUS22192 (fragment) [CAL5407701.1]
  CSL618_LOCUS4595 [CAL5371289.1]
  CSL618_LOCUS5061 (fragment) [CAL5372023.1]
  CSZJ_LOCUS3192 (fragment) [CAL5369944.1]
  CSL618_LOCUS10397 [CAL5383476.1]
  CSL618_LOCUS36863 [CAL5438936.1]
  CSL618_LOCUS14713 [CAL5394019.1]
  CSL618_LOCUS20547 (fragment) [CAL5406049.1]
  CSL618_LOCUS34661 (fragment) [CAL5433786.1]
  CSL618_LOCUS77 [CAL5363114.1]
  CSL618_LOCUS27578 [CAL5418430.1]
  CSL618_LOCUS324 (fragment) [CAL5363363.1]
  CSL618_LOCUS34362 [CAL5433186.1]
  CSL618_LOCUS36047 [CAL5437298.1]
  CSL618_LOCUS26720 [CAL5417567.1]
  CSL618_LOCUS34585 [CAL5433634.1]
  CSL618_LOCUS22193 [CAL5407702.1]
  CSZJ_LOCUS76 [CAL5364877.1]
  CSZJ_LOCUS7 [CAL5364739.1]
  CSL618_LOCUS36049 (fragment) [CAL5437302.1]
  CSL618_LOCUS3262 (fragment) [CAL5367913.1]
  CSL618_LOCUS7 [CAL5363044.1]
  CSZJ_LOCUS7105 [CAL5378365.1]
  CSL618_LOCUS36048 (fragment) [CAL5437300.1]
  CSL618_LOCUS22194 [CAL5407703.1]
  CSL618_LOCUS14546 (fragment) [CAL5393851.1]
  CSZJ_LOCUS4517 [CAL5373330.1]
  CSL618_LOCUS33011 [CAL5430631.1]
  CSZJ_LOCUS7993 [CAL5380147.1]
  CSL618_LOCUS7133 [CAL5377098.1]
  CSL618_LOCUS28653 [CAL5421889.1]
  CSL618_LOCUS30726 (fragment) [CAL5426252.1]
  CSL618_LOCUS8073 [CAL5378248.1]
  CSZJ_LOCUS10184 [CAL5384756.1]
  CSL618_LOCUS34543 [CAL5433550.1]
  CSL618_LOCUS20062 [CAL5405496.1]
  CSL618_LOCUS19328 [CAL5401912.1]
GH9+CBM49
  CSL618_LOCUS32637 [CAL5430253.1]
  CSL618_LOCUS34717 (fragment) [CAL5433900.1]
  CSL618_LOCUS34447 [CAL5433356.1]
  CSL618_LOCUS34712 (fragment) [CAL5433888.1]
  CSL618_LOCUS34404 (fragment) [CAL5433270.1]
  CSL618_LOCUS34667 [CAL5433798.1]
  CSL618_LOCUS38632 [CAL5442681.1]
GH10
  CSZJ_LOCUS7013 [CAL5378179.1]
  CSL618_LOCUS7051 [CAL5377015.1]
  CSL618_LOCUS7524 [CAL5377495.1]
  CSL618_LOCUS7525 [CAL5377496.1]
GH10+GH10
  CSL618_LOCUS19681 [CAL5402266.1]
GH13
  CSL618_LOCUS3129 [CAL5367645.1]
  CSL618_LOCUS13898 [CAL5392773.1]
  CSZJ_LOCUS10421 [CAL5385234.1]
  CSL618_LOCUS10634 [CAL5383713.1]
  CSZJ_LOCUS10422 [CAL5385236.1]
  CSL618_LOCUS21831 (fragment) [CAL5407339.1]
  CSL618_LOCUS10312 [CAL5383391.1]
  CSL618_LOCUS10633 (fragment) [CAL5383712.1]
  CSZJ_LOCUS10099 [CAL5384584.1]
  CSZJ_LOCUS3064 [CAL5369815.1]
  CSL618_LOCUS27678 [CAL5418531.1]
  CSL618_LOCUS10635 [CAL5383714.1]
GH14
  CSL618_LOCUS34616 [CAL5433696.1]
  CSL618_LOCUS33418 (fragment) [CAL5431288.1]
  CSL618_LOCUS15834 [CAL5395143.1]
  CSL618_LOCUS34508 [CAL5433480.1]
  CSL618_LOCUS16315 [CAL5395627.1]
  CSZJ_LOCUS9693 [CAL5382998.1]
  CSL618_LOCUS38067 [CAL5441623.1]
  CSL618_LOCUS9905 [CAL5381923.1]
  CSZJ_LOCUS1795 (fragment) [CAL5368330.1]
  CSL618_LOCUS25736 [CAL5416575.1]
  CSL618_LOCUS9904 [CAL5381921.1]
  CSL618_LOCUS37691 [CAL5440871.1]
  CSZJ_LOCUS9692 [CAL5382997.1]
  CSL618_LOCUS13772 [CAL5392521.1]
  CSL618_LOCUS27390 (fragment) [CAL5418242.1]
  CSL618_LOCUS33992 [CAL5432442.1]
  CSL618_LOCUS16316 [CAL5395629.1]
  CSL618_LOCUS15037 [CAL5394343.1]
GH16
  CSL618_LOCUS6660 [CAL5375229.1]
  CSL618_LOCUS37900 [CAL5441289.1]
  CSL618_LOCUS24029 [CAL5412018.1]
  CSL618_LOCUS23445 [CAL5411430.1]
  CSL618_LOCUS21581 [CAL5407087.1]
  CSL618_LOCUS6659 [CAL5375227.1]
  CSZJ_LOCUS7533 [CAL5379227.1]
  CSL618_LOCUS26015 [CAL5416855.1]
  CSZJ_LOCUS7316 (fragment) [CAL5378793.1]
  CSL618_LOCUS36529 [CAL5438268.1]
  CSZJ_LOCUS13011 (fragment) [CAL5389762.1]
  CSL618_LOCUS6655 [CAL5375219.1]
  CSZJ_LOCUS9208 [CAL5382504.1]
  CSL618_LOCUS8279 [CAL5378660.1]
  CSL618_LOCUS11672 [CAL5385283.1]
  CSL618_LOCUS30929 [CAL5426455.1]
  CSZJ_LOCUS6678 [CAL5376683.1]
  CSL618_LOCUS27796 [CAL5420948.1]
  CSZJ_LOCUS6610 [CAL5376615.1]
  CSZJ_LOCUS6614 [CAL5376619.1]
  CSL618_LOCUS15649 [CAL5394957.1]
  CSZJ_LOCUS2580 [CAL5369328.1]
  CSL618_LOCUS6662 (fragment) [CAL5375233.1]
  CSL618_LOCUS9457 [CAL5381023.1]
  CSZJ_LOCUS6615 [CAL5376620.1]
  CSZJ_LOCUS6608 [CAL5376613.1]
  CSL618_LOCUS6663 (fragment) [CAL5375235.1]
  CSL618_LOCUS21311 [CAL5406817.1]
  CSZJ_LOCUS6613 [CAL5376618.1]
  CSL618_LOCUS21576 [CAL5407082.1]
  CSL618_LOCUS12920 [CAL5387797.1]
  CSL618_LOCUS2612 [CAL5366603.1]
  CSL618_LOCUS6666 (fragment) [CAL5375241.1]
  CSL618_LOCUS32820 [CAL5430436.1]
  CSL618_LOCUS21574 [CAL5407080.1]
  CSL618_LOCUS18531 [CAL5401111.1]
  CSZJ_LOCUS11463 [CAL5387324.1]
  CSL618_LOCUS7578 [CAL5377549.1]
  CSL618_LOCUS35471 [CAL5436139.1]
  CSZJ_LOCUS6616 (fragment) [CAL5376621.1]
  CSL618_LOCUS38800 (fragment) [CAL5442849.1]
  CSL618_LOCUS21580 [CAL5407086.1]
  CSL618_LOCUS33892 [CAL5432242.1]
  CSL618_LOCUS21310 [CAL5406816.1]
  CSL618_LOCUS16964 (fragment) [CAL5399077.1]
  CSL618_LOCUS31684 (fragment) [CAL5427213.1]
  CSL618_LOCUS38311 [CAL5442121.1]
  CSL618_LOCUS23588 [CAL5411574.1]
  CSZJ_LOCUS8206 [CAL5380576.1]
  CSL618_LOCUS15650 [CAL5394958.1]
  CSZJ_LOCUS6627 (fragment) [CAL5376632.1]
  CSZJ_LOCUS4184 [CAL5372660.1]
  CSL618_LOCUS31845 [CAL5427479.1]
  CSL618_LOCUS6664 (fragment) [CAL5375237.1]
  CSZJ_LOCUS1430 [CAL5367594.1]
  CSL618_LOCUS38959 [CAL5443009.1]
  CSL618_LOCUS11716 [CAL5385371.1]
  CSL618_LOCUS21575 [CAL5407081.1]
  CSL618_LOCUS29075 [CAL5422312.1]
  CSL618_LOCUS40042 (fragment) [CAL5444096.1]
  CSZJ_LOCUS12683 [CAL5389434.1]
  CSL618_LOCUS6656 [CAL5375221.1]
  CSL618_LOCUS21312 [CAL5406818.1]
  CSL618_LOCUS16819 [CAL5398785.1]
  CSL618_LOCUS20880 [CAL5406384.1]
  CSL618_LOCUS6661 (fragment) [CAL5375231.1]
  CSL618_LOCUS4234 [CAL5370923.1]
  CSL618_LOCUS6726 [CAL5375361.1]
GH17
  CSL618_LOCUS35657 (fragment) [CAL5436512.1]
  CSL618_LOCUS25036 [CAL5415369.1]
  CSL618_LOCUS29923 (fragment) [CAL5423163.1]
  CSL618_LOCUS29927 (fragment) [CAL5423170.1]
  CSL618_LOCUS24513 [CAL5412504.1]
  CSL618_LOCUS23765 [CAL5411753.1]
  CSL618_LOCUS34547 [CAL5433556.1]
  CSL618_LOCUS29926 [CAL5423168.1]
  CSL618_LOCUS40057 [CAL5444111.1]
  CSL618_LOCUS35659 (fragment) [CAL5436516.1]
  CSL618_LOCUS17794 [CAL5400368.1]
  CSL618_LOCUS35655 [CAL5436508.1]
  CSL618_LOCUS17836 [CAL5400411.1]
  CSL618_LOCUS30772 [CAL5426298.1]
  CSL618_LOCUS35661 [CAL5436520.1]
  CSL618_LOCUS29922 [CAL5423162.1]
  CSL618_LOCUS35658 (fragment) [CAL5436514.1]
  CSL618_LOCUS39289 [CAL5443341.1]
  CSL618_LOCUS16802 (fragment) [CAL5398751.1]
  CSL618_LOCUS35660 [CAL5436518.1]
  CSL618_LOCUS26498 [CAL5417343.1]
  CSL618_LOCUS29920 [CAL5423160.1]
  CSZJ_LOCUS6080 [CAL5376084.1]
  CSL618_LOCUS34582 [CAL5433630.1]
  CSL618_LOCUS29925 [CAL5423166.1]
  CSL618_LOCUS29924 [CAL5423164.1]
  CSL618_LOCUS6166 [CAL5374241.1]
  CSZJ_LOCUS5681 [CAL5375676.1]
  CSL618_LOCUS26496 [CAL5417341.1]
  CSL618_LOCUS34942 [CAL5435065.1]
  CSL618_LOCUS18740 [CAL5401321.1]
  CSL618_LOCUS37974 [CAL5441437.1]
  CSL618_LOCUS5781 [CAL5373469.1]
  CSL618_LOCUS1790 (fragment) [CAL5364952.1]
GH17+CBM43
  CSZJ_LOCUS11847 [CAL5388094.1]
  CSL618_LOCUS11846 [CAL5385635.1]
  CSZJ_LOCUS600 [CAL5365930.1]
  CSZJ_LOCUS4762 [CAL5373822.1]
  CSZJ_LOCUS11554 [CAL5387506.1]
  CSL618_LOCUS20061 [CAL5405494.1]
  CSL618_LOCUS21891 [CAL5407399.1]
  CSL618_LOCUS23940 [CAL5411929.1]
  CSL618_LOCUS17852 [CAL5400427.1]
  CSZJ_LOCUS4235 (fragment) [CAL5372764.1]
  CSL618_LOCUS11634 [CAL5385207.1]
  CSL618_LOCUS27441 [CAL5418293.1]
  CSL618_LOCUS6885 [CAL5375679.1]
  CSZJ_LOCUS1704 [CAL5368148.1]
  CSL618_LOCUS36274 [CAL5437754.1]
  CSZJ_LOCUS2643 (fragment) [CAL5369392.1]
  CSL618_LOCUS17761 [CAL5400335.1]
  CSL618_LOCUS22475 [CAL5407989.1]
  CSZJ_LOCUS12234 (fragment) [CAL5388878.1]
  CSL618_LOCUS31391 [CAL5426919.1]
  CSL618_LOCUS13876 [CAL5392725.1]
  CSL618_LOCUS12045 [CAL5386035.1]
  CSL618_LOCUS12429 (fragment) [CAL5386809.1]
  CSL618_LOCUS1778 [CAL5364928.1]
  CSL618_LOCUS37124 [CAL5439735.1]
  CSL618_LOCUS2674 [CAL5366729.1]
  CSL618_LOCUS32435 [CAL5428669.1]
  CSL618_LOCUS32996 [CAL5430615.1]
  CSL618_LOCUS31386 [CAL5426914.1]
  CSZJ_LOCUS6841 [CAL5376847.1]
  CSL618_LOCUS14706 [CAL5394012.1]
  CSL618_LOCUS30161 [CAL5423642.1]
  CSL618_LOCUS10249 [CAL5383328.1]
  CSL618_LOCUS611 [CAL5363650.1]
  CSL618_LOCUS8130 (fragment) [CAL5378362.1]
  CSL618_LOCUS10507 [CAL5383586.1]
  CSL618_LOCUS4847 [CAL5371593.1]
  CSZJ_LOCUS10031 [CAL5384446.1]
  CSL618_LOCUS25988 [CAL5416828.1]
  CSL618_LOCUS4286 (fragment) [CAL5370977.1]
  CSZJ_LOCUS11452 [CAL5387302.1]
  CSZJ_LOCUS10299 [CAL5384988.1]
  CSL618_LOCUS38881 [CAL5442931.1]
GH17+GH17+GH17+GH17
  CSL618_LOCUS25687 (fragment) [CAL5416526.1]
GH18
  CSZJ_LOCUS6167 [CAL5376171.1]
  CSZJ_LOCUS6315 (fragment) [CAL5376320.1]
  CSL618_LOCUS17928 (fragment) [CAL5400505.1]
  CSL618_LOCUS6253 (fragment) [CAL5374415.1]
  CSZJ_LOCUS6031 [CAL5376035.1]
  CSL618_LOCUS6244 [CAL5374397.1]
  CSZJ_LOCUS6150 [CAL5376154.1]
  CSL618_LOCUS17927 [CAL5400504.1]
  CSL618_LOCUS6252 [CAL5374413.1]
  CSZJ_LOCUS12309 [CAL5389028.1]
  CSZJ_LOCUS6168 [CAL5376172.1]
  CSZJ_LOCUS6145 [CAL5376149.1]
  CSL618_LOCUS12506 [CAL5386963.1]
  CSL618_LOCUS17930 [CAL5400507.1]
  CSL618_LOCUS6408 [CAL5374725.1]
  CSZJ_LOCUS6152 (fragment) [CAL5376156.1]
  CSZJ_LOCUS6151 [CAL5376155.1]
  CSZJ_LOCUS9783 [CAL5383088.1]
  CSZJ_LOCUS6165 [CAL5376169.1]
  CSL618_LOCUS6096 [CAL5374101.1]
  CSL618_LOCUS12507 [CAL5386965.1]
  CSL618_LOCUS6255 [CAL5374419.1]
  CSL618_LOCUS10000 [CAL5382113.1]
  CSL618_LOCUS22387 [CAL5407899.1]
  CSL618_LOCUS12892 [CAL5387741.1]
  CSL618_LOCUS17929 [CAL5400506.1]
  CSL618_LOCUS6256 [CAL5374421.1]
  CSL618_LOCUS6099 [CAL5374107.1]
  CSL618_LOCUS17925 [CAL5400502.1]
  CSL618_LOCUS33399 [CAL5431250.1]
  CSL618_LOCUS6249 (fragment) [CAL5374407.1]
  CSL618_LOCUS1414 [CAL5364457.1]
  CSL618_LOCUS17926 (fragment) [CAL5400503.1]
  CSL618_LOCUS17924 [CAL5400501.1]
  CSZJ_LOCUS6146 [CAL5376150.1]
  CSZJ_LOCUS6158 [CAL5376162.1]
  CSL618_LOCUS6355 (fragment) [CAL5374621.1]
  CSL618_LOCUS10001 [CAL5382115.1]
  CSZJ_LOCUS1348 [CAL5367430.1]
  CSZJ_LOCUS6372 [CAL5376378.1]
  CSL618_LOCUS31084 [CAL5426611.1]
  CSL618_LOCUS31083 [CAL5426610.1]
  CSZJ_LOCUS6328 (fragment) [CAL5376333.1]
GH19
  CSZJ_LOCUS2277 [CAL5369022.1]
  CSL618_LOCUS19604 (fragment) [CAL5402189.1]
  CSL618_LOCUS2357 [CAL5366087.1]
  CSL618_LOCUS15448 [CAL5394755.1]
  CSL618_LOCUS2358 [CAL5366089.1]
  CSZJ_LOCUS6950 (fragment) [CAL5378049.1]
  CSZJ_LOCUS6916 (fragment) [CAL5377981.1]
  CSL618_LOCUS26237 [CAL5417080.1]
  CSL618_LOCUS15557 [CAL5394865.1]
  CSL618_LOCUS39485 (fragment) [CAL5443538.1]
  CSZJ_LOCUS2278 [CAL5369023.1]
GH20
  CSL618_LOCUS76 (fragment) [CAL5363113.1]
  CSZJ_LOCUS9064 [CAL5382296.1]
  CSL618_LOCUS8 [CAL5363045.1]
  CSL618_LOCUS9301 [CAL5380711.1]
  CSL618_LOCUS18904 [CAL5401485.1]
  CSZJ_LOCUS75 (fragment) [CAL5364875.1]
  CSL618_LOCUS540 [CAL5363579.1]
  CSZJ_LOCUS532 [CAL5365793.1]
  CSZJ_LOCUS8 [CAL5364741.1]
  CSZJ_LOCUS294 [CAL5365315.1]
  CSL618_LOCUS325 [CAL5363364.1]
GH27
  CSL618_LOCUS22066 [CAL5407575.1]
  CSL618_LOCUS32507 [CAL5430123.1]
  CSL618_LOCUS940 [CAL5363980.1]
  CSL618_LOCUS32508 [CAL5430124.1]
  CSZJ_LOCUS885 [CAL5366502.1]
  CSL618_LOCUS5487 [CAL5372877.1]
  CSL618_LOCUS39243 (fragment) [CAL5443295.1]
  CSZJ_LOCUS5413 [CAL5375138.1]
  CSL618_LOCUS28020 [CAL5421252.1]
  CSL618_LOCUS20782 (fragment) [CAL5406286.1]
GH28
  CSZJ_LOCUS6120 (fragment) [CAL5376124.1]
  CSZJ_LOCUS1312 [CAL5367358.1]
  CSZJ_LOCUS6792 [CAL5376798.1]
  CSL618_LOCUS26306 [CAL5417151.1]
  CSL618_LOCUS15441 [CAL5394748.1]
  CSL618_LOCUS28087 [CAL5421320.1]
  CSL618_LOCUS25073 [CAL5415443.1]
  CSL618_LOCUS38658 (fragment) [CAL5442707.1]
  CSL618_LOCUS2107 [CAL5365586.1]
  CSL618_LOCUS15396 [CAL5394703.1]
  CSL618_LOCUS38628 [CAL5442677.1]
  CSL618_LOCUS37393 (fragment) [CAL5440273.1]
  CSL618_LOCUS21322 [CAL5406828.1]
  CSL618_LOCUS9966 [CAL5382045.1]
  CSL618_LOCUS20709 [CAL5406212.1]
  CSL618_LOCUS40038 [CAL5444092.1]
  CSL618_LOCUS15439 [CAL5394746.1]
  CSL618_LOCUS15442 [CAL5394749.1]
  CSL618_LOCUS28872 (fragment) [CAL5422108.1]
  CSL618_LOCUS15435 [CAL5394742.1]
  CSL618_LOCUS15436 (fragment) [CAL5394743.1]
  CSL618_LOCUS30333 (fragment) [CAL5425857.1]
  CSL618_LOCUS26301 [CAL5417146.1]
  CSL618_LOCUS3276 (fragment) [CAL5367941.1]
  CSL618_LOCUS26307 (fragment) [CAL5417152.1]
  CSL618_LOCUS40039 (fragment) [CAL5444093.1]
  CSL618_LOCUS1378 [CAL5364421.1]
  CSL618_LOCUS14622 [CAL5393927.1]
  CSL618_LOCUS16408 [CAL5395723.1]
  CSL618_LOCUS28088 [CAL5421321.1]
  CSL618_LOCUS14632 [CAL5393937.1]
  CSL618_LOCUS15437 (fragment) [CAL5394744.1]
  CSL618_LOCUS34766 (fragment) [CAL5433996.1]
  CSZJ_LOCUS3197 (fragment) [CAL5369949.1]
  CSL618_LOCUS34765 (fragment) [CAL5433994.1]
  CSL618_LOCUS18707 (fragment) [CAL5401287.1]
  CSL618_LOCUS28867 (fragment) [CAL5422102.1]
  CSL618_LOCUS30013 [CAL5423340.1]
  CSL618_LOCUS28864 (fragment) [CAL5422100.1]
  CSL618_LOCUS36054 (fragment) [CAL5437312.1]
  CSL618_LOCUS16511 [CAL5395828.1]
  CSL618_LOCUS3274 (fragment) [CAL5367937.1]
  CSL618_LOCUS38629 [CAL5442678.1]
  CSL618_LOCUS26305 [CAL5417150.1]
  CSZJ_LOCUS8935 [CAL5382036.1]
  CSL618_LOCUS1377 [CAL5364420.1]
  CSL618_LOCUS16791 [CAL5398729.1]
  CSL618_LOCUS8179 [CAL5378460.1]
  CSL618_LOCUS14633 [CAL5393943.1]
  CSZJ_LOCUS5706 (fragment) [CAL5375709.1]
  CSZJ_LOCUS5584 [CAL5375480.1]
  CSZJ_LOCUS3201 [CAL5369954.1]
  CSZJ_LOCUS11029 [CAL5386456.1]
  CSL618_LOCUS28871 (fragment) [CAL5422107.1]
  CSL618_LOCUS16422 (fragment) [CAL5395738.1]
  CSL618_LOCUS15431 (fragment) [CAL5394738.1]
  CSL618_LOCUS28868 [CAL5422103.1]
  CSL618_LOCUS30014 [CAL5423344.1]
  CSZJ_LOCUS8099 [CAL5380360.1]
  CSL618_LOCUS28865 [CAL5422101.1]
  CSL618_LOCUS40025 [CAL5444079.1]
  CSZJ_LOCUS3203 (fragment) [CAL5369956.1]
  CSZJ_LOCUS3205 (fragment) [CAL5369958.1]
  CSZJ_LOCUS3193 (fragment) [CAL5369945.1]
  CSL618_LOCUS36073 [CAL5437350.1]
  CSL618_LOCUS26303 (fragment) [CAL5417148.1]
  CSL618_LOCUS34352 [CAL5433166.1]
  CSL618_LOCUS39405 (fragment) [CAL5443457.1]
  CSL618_LOCUS40016 (fragment) [CAL5444070.1]
  CSL618_LOCUS28073 [CAL5421306.1]
  CSL618_LOCUS24959 [CAL5415215.1]
  CSL618_LOCUS30431 [CAL5425956.1]
  CSL618_LOCUS30442 [CAL5425967.1]
  CSL618_LOCUS5661 [CAL5373227.1]
  CSZJ_LOCUS3783 [CAL5371850.1]
  CSL618_LOCUS28870 (fragment) [CAL5422106.1]
  CSZJ_LOCUS3187 [CAL5369939.1]
  CSZJ_LOCUS1313 [CAL5367360.1]
  CSL618_LOCUS19785 [CAL5402371.1]
  CSZJ_LOCUS3195 (fragment) [CAL5369947.1]
  CSL618_LOCUS28869 [CAL5422104.1]
  CSZJ_LOCUS2038 [CAL5368781.1]
  CSZJ_LOCUS9750 [CAL5383055.1]
  CSL618_LOCUS11259 [CAL5384453.1]
  CSZJ_LOCUS3206 (fragment) [CAL5369959.1]
  CSL618_LOCUS3849 [CAL5370536.1]
  CSL618_LOCUS6829 (fragment) [CAL5375571.1]
  CSL618_LOCUS3264 (fragment) [CAL5367917.1]
  CSZJ_LOCUS3199 (fragment) [CAL5369952.1]
  CSL618_LOCUS14623 [CAL5393928.1]
  CSL618_LOCUS3267 (fragment) [CAL5367923.1]
  CSL618_LOCUS9158 [CAL5380425.1]
  CSL618_LOCUS3270 (fragment) [CAL5367929.1]
  CSL618_LOCUS16793 [CAL5398733.1]
  CSL618_LOCUS15430 [CAL5394737.1]
GH28+GH28
  CSL618_LOCUS30443 (fragment) [CAL5425968.1]
GH29
  CSL618_LOCUS22224 (fragment) [CAL5407733.1]
  CSL618_LOCUS30942 [CAL5426468.1]
GH31
  CSL618_LOCUS34991 [CAL5435165.1]
  CSL618_LOCUS28329 [CAL5421563.1]
  CSL618_LOCUS37744 [CAL5440977.1]
  CSL618_LOCUS17237 [CAL5399625.1]
  CSL618_LOCUS37734 [CAL5440957.1]
  CSL618_LOCUS37766 (fragment) [CAL5441021.1]
  CSL618_LOCUS37740 (fragment) [CAL5440969.1]
  CSL618_LOCUS24896 [CAL5412890.1]
  CSL618_LOCUS37738 (fragment) [CAL5440965.1]
  CSL618_LOCUS37733 [CAL5440955.1]
  CSL618_LOCUS37747 [CAL5440983.1]
  CSL618_LOCUS37742 (fragment) [CAL5440973.1]
  CSL618_LOCUS12614 (fragment) [CAL5387173.1]
  CSL618_LOCUS24897 [CAL5412892.1]
  CSL618_LOCUS37749 (fragment) [CAL5440989.1]
  CSL618_LOCUS37739 (fragment) [CAL5440967.1]
  CSZJ_LOCUS2110 [CAL5368853.1]
  CSL618_LOCUS2178 [CAL5365728.1]
  CSL618_LOCUS18775 [CAL5401356.1]
  CSL618_LOCUS34992 (fragment) [CAL5435171.1]
GH32
  CSZJ_LOCUS12475 [CAL5389224.1]
  CSZJ_LOCUS12469 [CAL5389218.1]
  CSZJ_LOCUS12478 [CAL5389227.1]
  CSZJ_LOCUS12606 (fragment) [CAL5389357.1]
  CSZJ_LOCUS12477 [CAL5389226.1]
  CSL618_LOCUS1261 [CAL5364304.1]
  CSL618_LOCUS28823 [CAL5422059.1]
  CSL618_LOCUS39760 [CAL5443814.1]
  CSL618_LOCUS39764 [CAL5443818.1]
  CSZJ_LOCUS12472 [CAL5389221.1]
  CSL618_LOCUS1175 [CAL5364218.1]
  CSZJ_LOCUS1115 [CAL5366964.1]
  CSZJ_LOCUS12480 [CAL5389229.1]
  CSL618_LOCUS1171 [CAL5364213.1]
  CSL618_LOCUS34122 [CAL5432704.1]
  CSL618_LOCUS12712 [CAL5387377.1]
  CSL618_LOCUS12714 [CAL5387381.1]
  CSL618_LOCUS1174 [CAL5364216.1]
  CSZJ_LOCUS12481 [CAL5389230.1]
  CSL618_LOCUS39762 [CAL5443816.1]
  CSZJ_LOCUS12471 [CAL5389220.1]
  CSL618_LOCUS22179 [CAL5407688.1]
  CSZJ_LOCUS1113 [CAL5366960.1]
GH33
  CSZJ_LOCUS6540 [CAL5376545.1]
  CSL618_LOCUS6601 [CAL5375111.1]
GH35
  CSL618_LOCUS7160 [CAL5377126.1]
  CSZJ_LOCUS4491 [CAL5373278.1]
  CSZJ_LOCUS3228 (fragment) [CAL5369980.1]
  CSL618_LOCUS25919 (fragment) [CAL5416759.1]
  CSL618_LOCUS14788 (fragment) [CAL5394093.1]
  CSL618_LOCUS2175 [CAL5365722.1]
  CSL618_LOCUS6033 [CAL5373975.1]
  CSL618_LOCUS25923 [CAL5416763.1]
  CSZJ_LOCUS7135 [CAL5378427.1]
  CSL618_LOCUS23184 [CAL5411169.1]
  CSZJ_LOCUS2105 [CAL5368848.1]
  CSL618_LOCUS38810 (fragment) [CAL5442859.1]
  CSL618_LOCUS29009 (fragment) [CAL5422246.1]
  CSZJ_LOCUS5946 [CAL5375950.1]
  CSZJ_LOCUS7002 [CAL5378155.1]
  CSL618_LOCUS35411 [CAL5436019.1]
  CSL618_LOCUS19693 [CAL5402278.1]
  CSL618_LOCUS6431 (fragment) [CAL5374771.1]
  CSZJ_LOCUS6800 [CAL5376806.1]
  CSL618_LOCUS7574 (fragment) [CAL5377545.1]
  CSZJ_LOCUS5070 (fragment) [CAL5374440.1]
  CSZJ_LOCUS2106 [CAL5368849.1]
  CSL618_LOCUS6012 [CAL5373933.1]
  CSL618_LOCUS4558 [CAL5371252.1]
  CSZJ_LOCUS5935 [CAL5375939.1]
  CSL618_LOCUS27459 (fragment) [CAL5418311.1]
  CSL618_LOCUS11470 [CAL5384877.1]
  CSL618_LOCUS35498 (fragment) [CAL5436193.1]
  CSL618_LOCUS19069 [CAL5401650.1]
  CSL618_LOCUS2176 [CAL5365724.1]
  CSZJ_LOCUS7528 (fragment) [CAL5379217.1]
  CSL618_LOCUS39778 [CAL5443832.1]
  CSL618_LOCUS25909 [CAL5416749.1]
  CSL618_LOCUS7041 [CAL5377005.1]
  CSL618_LOCUS10444 [CAL5383523.1]
  CSL618_LOCUS15852 (fragment) [CAL5395161.1]
  CSL618_LOCUS2468 [CAL5366313.1]
  CSL618_LOCUS6838 [CAL5375585.1]
  CSL618_LOCUS29752 (fragment) [CAL5422992.1]
  CSZJ_LOCUS2396 [CAL5369143.1]
  CSL618_LOCUS38809 [CAL5442858.1]
  CSL618_LOCUS31017 [CAL5426544.1]
  CSZJ_LOCUS11261 [CAL5386920.1]
  CSZJ_LOCUS10234 [CAL5384858.1]
GH36
  CSL618_LOCUS34868 [CAL5434917.1]
  CSL618_LOCUS30357 [CAL5425881.1]
  CSZJ_LOCUS3353 [CAL5370106.1]
  CSL618_LOCUS23784 [CAL5411772.1]
  CSZJ_LOCUS5395 [CAL5375102.1]
  CSZJ_LOCUS5334 [CAL5374980.1]
  CSL618_LOCUS30016 [CAL5423348.1]
  CSL618_LOCUS3835 [CAL5370522.1]
  CSL618_LOCUS5467 [CAL5372837.1]
  CSZJ_LOCUS3768 [CAL5371820.1]
  CSL618_LOCUS19924 [CAL5405220.1]
  CSL618_LOCUS39306 [CAL5443358.1]
  CSL618_LOCUS5409 [CAL5372721.1]
  CSL618_LOCUS3417 [CAL5368227.1]
GH37
  CSL618_LOCUS38724 [CAL5442773.1]
  CSL618_LOCUS38727 [CAL5442776.1]
  CSL618_LOCUS38726 [CAL5442775.1]
GH38
  CSL618_LOCUS3656 (fragment) [CAL5368713.1]
  CSZJ_LOCUS4555 (fragment) [CAL5373406.1]
  CSL618_LOCUS15610 (fragment) [CAL5394917.1]
  CSL618_LOCUS26816 (fragment) [CAL5417663.1]
  CSZJ_LOCUS3258 [CAL5370010.1]
  CSL618_LOCUS8647 (fragment) [CAL5379400.1]
  CSL618_LOCUS4635 [CAL5371329.1]
  CSL618_LOCUS40296 [CAL5444352.1]
  CSZJ_LOCUS2327 [CAL5369072.1]
  CSZJ_LOCUS3837 [CAL5371958.1]
  CSZJ_LOCUS6748 (fragment) [CAL5376754.1]
  CSL618_LOCUS8655 (fragment) [CAL5379416.1]
  CSL618_LOCUS30076 (fragment) [CAL5423470.1]
  CSL618_LOCUS7282 (fragment) [CAL5377249.1]
  CSZJ_LOCUS5542 [CAL5375396.1]
  CSL618_LOCUS3900 [CAL5370586.1]
  CSL618_LOCUS5616 [CAL5373135.1]
  CSZJ_LOCUS3586 [CAL5370340.1]
  CSL618_LOCUS40297 [CAL5444353.1]
  CSL618_LOCUS2404 [CAL5366183.1]
  CSL618_LOCUS2640 (fragment) [CAL5366659.1]
  CSL618_LOCUS40619 (fragment) [CAL5444676.1]
  CSZJ_LOCUS4557 (fragment) [CAL5373410.1]
  CSL618_LOCUS7976 (fragment) [CAL5378050.1]
  CSL618_LOCUS3327 [CAL5368043.1]
  CSL618_LOCUS24992 (fragment) [CAL5415281.1]
GH43
  CSZJ_LOCUS4227 [CAL5372748.1]
  CSL618_LOCUS2658 [CAL5366695.1]
  CSL618_LOCUS4277 [CAL5370967.1]
  CSZJ_LOCUS2628 [CAL5369377.1]
GH47
  CSL618_LOCUS5323 [CAL5372549.1]
  CSL618_LOCUS24494 (fragment) [CAL5412483.1]
  CSL618_LOCUS25488 [CAL5416275.1]
  CSL618_LOCUS39573 [CAL5443627.1]
  CSZJ_LOCUS5252 [CAL5374812.1]
  CSL618_LOCUS28510 (fragment) [CAL5421746.1]
  CSL618_LOCUS40647 [CAL5444705.1]
  CSL618_LOCUS15224 (fragment) [CAL5394530.1]
  CSL618_LOCUS30553 [CAL5426078.1]